IMP biosynthesis via salvage pathway in Staphylococcus saprophyticus subsp. saprophyticus ATCC 15305 = NCTC 7292

Class: Purine metabolism. Proteins placed by automatic annotation (unreviewed entries).

Sub-pathway: IMP from hypoxanthine
Step 1 of 1: hypoxanthine phosphoribosyltransferase (EC 2.4.2.8). Genes: SSP2246 (Q49V19)
  GMP + diphosphate = guanine + 5-phospho-alpha-D-ribose 1-diphosphate [RHEA:25424]
  IMP + diphosphate = hypoxanthine + 5-phospho-alpha-D-ribose 1-diphosphate [RHEA:17973]
